Cell wall organisation > pectin > rhamnogalacturonan II
Aquilegia oxysepala, MapMan bin assignment (PLAZA 5.0)

Identifier: 21.3.3
Parent bin: Cell wall organisation > pectin
Child terms with annotated genes: Cell wall organisation > pectin > rhamnogalacturonan II > biosynthesis (5)

Cell wall organisation > pectin > rhamnogalacturonan II > biosynthesis (5):
Aqoxy2G03662 Aqoxy1G02432 Aqoxy5G00217 Aqoxy3G00722 Aqoxy7G03543
